# HERC2P3
Organism: Homo sapiens
Evidence: text mining, prediction, high-throughput screens or automatic expansion of pathway diagrams; not curated as such by hand
Identifier: Q9BVR0
Protein name: Putative HERC2-like protein 3

Text-mined or predicted regulation:
- Transcription factors without a cited paper, each regulates transcription of HERC2P3: CTCF, E2F1, EGR1, TAL1 [PAZAR, DoRothEA confidence D]